Organism: Anaerotignum faecicola. Proteins placed by automatic annotation (unreviewed entries).

Sub-pathway: D-glyceraldehyde 3-phosphate and acetaldehyde from 2-deoxy-alpha-D-ribose 1-phosphate
Step 2 of 2: deoxyribose-phosphate aldolase (EC 4.1.2.4). Genes: deoC (KGMB03357_12490, A0A401LDJ4)
  2-deoxy-D-ribose 5-phosphate = D-glyceraldehyde 3-phosphate + acetaldehyde [RHEA:12821]

Pathway: 2-deoxy-D-ribose 1-phosphate degradation (carbohydrate degradation) in Anaerotignum faecicola.
